# Vesicle trafficking > post-Golgi trafficking > target membrane fusion > membrane fusion complexes > Qa-type SNARE components > SYP3-group component

Organism: Coffea canephora
Source: MapMan bin assignment (PLAZA 5.0)

Genes assigned to this bin (2):
- Cc06_g09300
- Cc06_g09310

Identifier: 22.3.5.1.1.3
Parent bin: Vesicle trafficking > post-Golgi trafficking > target membrane fusion > membrane fusion complexes > Qa-type SNARE components
